Organism: Pseudonocardia oroxyli. Proteins placed by automatic annotation (unreviewed entries).

Member: 5-amino-6-(D-ribitylamino)uracil--L-tyrosine 4-hydroxyphenyl transferase (EC 2.5.1.147); 7,8-didemethyl-8-hydroxy-5-deazariboflavin synthase (EC 4.3.1.32). Genes: SAMN05216377_102463 (A0A1G7GUK2)
  5-amino-6-(D-ribitylamino)uracil + L-tyrosine + S-adenosyl-L-methionine = 5-amino-5-(4-hydroxybenzyl)-6-(D-ribitylimino)-5,6-dihydrouracil + 2-iminoacetate + 5'-deoxyadenosine + L-methionine + H(+) [RHEA:55200]
  5-amino-5-(4-hydroxybenzyl)-6-(D-ribitylimino)-5,6-dihydrouracil + S-adenosyl-L-methionine = 7,8-didemethyl-8-hydroxy-5-deazariboflavin + 5'-deoxyadenosine + L-methionine + NH4(+) + H(+) [RHEA:55204]

Pathway: coenzyme F0 biosynthesis (cofactor biosynthesis) in Pseudonocardia oroxyli.
